Pyrimidine biosynthesis in Psychrobacillus glaciei PB01

Genome GCF_008973485.1 (Bacilli); 9 of 10 orthologous groups present.

- PyrB, Asparta (COG0540; Hte carbamoyltransferase, catalytic subunit): PB01_RS05910 (WP_151699343.1, 292 aa)
- AllB, Dihydroorotase (COG0044; EC 3.5.2.3): PB01_RS05915 (WP_151699344.1, 426 aa), PB01_RS10265 (WP_151700123.1, 449 aa), PB01_RS10270 (WP_151700124.1, 461 aa), PB01_RS12500 (WP_151700510.1, 467 aa)
- PyrD, Dihydroorotate dehydrogenase (COG0167; EC 1.3.5.2): PB01_RS05935 (WP_151699348.1, 304 aa), PB01_RS12490 (WP_151700508.1, 420 aa)
- PyrE, Orotate phosphoribosyltransferase (COG0461; EC 2.4.2.10): PB01_RS05945 (WP_151699350.1, 210 aa)
- PyrF, Orotidine-5'-phosphate decarboxylase (COG0284; EC 4.1.1.23): PB01_RS05940 (WP_151699349.1, 236 aa)
- Adk, Adenylate kinase (COG0563; EC 2.7.4.3): PB01_RS01150 (WP_151698479.1, 169 aa), PB01_RS17975 (WP_151701443.1, 174 aa), PB01_RS19555 (WP_151701717.1, 217 aa)
- PyrH, Uridylate kinase (COG0528; EC 2.7.4.22): PB01_RS06785 (WP_151699501.1, 241 aa)
- Ndk, Nucleoside diphosphate kinase (COG0105; EC 2.7.4.6): PB01_RS07565 (WP_151699642.1, 148 aa)
- PyrG, CTP synthase (UTP-ammonia lyase) (COG0504; EC 6.3.4.2): PB01_RS03270 (WP_151698861.1, 531 aa)
Not found in this genome: PyrC (COG0418)
